Target: Ccdc6
Organism: Mus musculus (translated from human by orthology)
Identifier: D3YZP9
Protein name: Coiled-coil domain-containing protein 6

Regulation collected from pathway and interaction resources:
- Mapk3 (Mitogen-activated protein kinase 3) activates Ccdc6 [HPRD, HPRD-phos, PhosphoPoint, PhosphoSite, SIGNOR, iPTMnet, phosphoELM; PMID 14712216, 15144186, 15302935, 16964243, 17287340, 18212344, 18669648, 18691976, 19413330, 19415658, 19651622, 19664994, 19664995, 20068231, 20166139, 17081983]
- Atm (Serine-protein kinase ATM) activates Ccdc6 [PhosphoSite, RLIMS-P, SIGNOR, Sparser, iPTMnet; PMID 17420723, 23108047]
- Cdk2 (Cyclin-dependent kinase 2) activates Ccdc6 [HPRD, NetworKIN, PhosphoSite, SIGNOR, iPTMnet, phosphoELM; PMID 17570479, 14712216]
- Fbxw7 inhibits Ccdc6 [HINT, SIGNOR; PMID 23108047, 25885523]
- Chek1 (Serine/threonine-protein kinase Chk1) acts on Ccdc6 [HPRD, PhosphoSite, iPTMnet, phosphoELM; PMID 14712216]
- Ar (Androgen receptor) regulates transcription of Ccdc6 [HTRIdb; PMID 20610535]
- Foxp3 (Forkhead box protein P3) regulates transcription of Ccdc6 [HTRIdb; PMID 20554955]
- Phosphorylation at Ser233 by Chek1 [HPRD, PhosphoSite, phosphoELM]
- Phosphorylation at Ser237 by Mapk3 [HPRD, KEA, PhosphoSite, SIGNOR, phosphoELM; PMID 14712216, 15144186, 15302935, 16964243, 17287340, 18212344, 18669648, 18691976, 19413330, 19415658, 19651622, 19664994, 19664995, 20068231, 20166139, 17081983]; Cdk2 [HPRD, KEA, PhosphoSite, SIGNOR, phosphoELM; PMID 17570479, 14712216]; Chek1 [HPRD, PhosphoSite, phosphoELM]
- Phosphorylation at Thr427 by Atm [SIGNOR; PMID 23108047]
- Binding partners, no direction known: Cenpq [HINT, HuRI, IntAct; PMID 33961781, 32296183]; Mtus2 [HINT, HuRI, IntAct; PMID 33961781, 32296183]; Ppp4c [HINT, HPRD, IntAct, SPIKE; PMID 17353931, 18715871, 19156129, 27880917, 33961781, 17145710]; Ralbp1 [HINT, HuRI, IntAct; PMID 32203420, 33961781, 32296183]